One subsystem of EMBL GEMs Legionella nautarum ATCC 49506, a genome-scale metabolic model of Legionella nautarum ATCC 49506: 11 reactions and 17 genes.
The model file names no subsystems; reactions are grouped by the subsystem or pathway that their identifiers have in BiGG, VMH, KEGG or MetaCyc, so a group may be only a fragment of its pathway.

1. Oxoglutarate dehydrogenase (dihydrolipoamide S-succinyltransferase), EC 2.3.1.61
   CoA + S Succinyldihydrolipoamide => Succinyl-CoA + Dihydrolipoamide  (cytosol)
   Genes: WP_058505764.1

2. Succinyl-CoA synthetase (ADP-forming), EC 6.2.1.5
   ATP + CoA + Succinate <=> ADP + Phosphate + Succinyl-CoA  (cytosol)
   Genes: WP_058505765.1 and WP_058505766.1

3. Fumarase, EC 4.2.1.2
   Fumarate + H2O <=> L-Malate  (cytosol)
   Genes: WP_058504843.1 or WP_058505102.1

4. Malate dehydrogenase, EC 1.1.1.37
   L-Malate + NAD+ <=> H+ + NADH + Oxaloacetate  (cytosol)
   Genes: WP_058503504.1

5. Citrate synthase, EC 2.3.3.3
   Acetyl-CoA + H2O + Oxaloacetate => Citrate + CoA + H+  (cytosol)
   Genes: WP_058504216.1

6. Aconitase, EC 4.2.1.3
   Citrate <=> Isocitrate  (cytosol)
   Genes: WP_058504168.1

7. Aconitase (half-reaction B, Isocitrate hydro-lyase), EC 4.2.1.3
   Cis-Aconitate + H2O <=> Isocitrate  (cytosol)
   Genes: WP_058504168.1 or WP_058504361.1 or WP_083503812.1

8. Isocitrate dehydrogenase (NADP), EC 1.1.1.42
   Isocitrate + NADP+ <=> 2-Oxoglutarate + CO2 + NADPH  (cytosol)
   Genes: WP_058503981.1

9. 2-Oxogluterate dehydrogenase, EC 2.3.1.61
   2-Oxoglutarate + CoA + NAD+ => CO2 + NADH + Succinyl-CoA  (cytosol)
   Genes: WP_058504207.1 and WP_058505763.1 and WP_058505764.1

10. Aconitase (half-reaction A, Citrate hydro-lyase), EC 4.2.1.3
   Citrate <=> Cis-Aconitate + H2O  (cytosol)
   Genes: WP_058504168.1 or WP_058504361.1 or WP_083503812.1

11. Succinate dehydrogenase, EC 1.3.5.1
   FADH2 + Fumarate => FAD + Succinate  (cytosol)
   Genes: WP_058505759.1 and WP_058505760.1 and WP_058505761.1 and WP_058505762.1

Genes: WP_058504168.1, WP_058504361.1, WP_083503812.1, WP_058505764.1, WP_058504207.1, WP_058505763.1, WP_058504216.1, WP_058504843.1, WP_058505102.1, WP_058503981.1, WP_058503504.1, WP_058505759.1, WP_058505760.1, WP_058505761.1, WP_058505762.1, WP_058505765.1, WP_058505766.1

Subsystem: Citric Acid Cycle